Transport, Inner Membrane in Streptomyces sulphureus DSM 40104
Subsystem of EMBL GEMs Streptomyces sulphureus DSM 40104, a genome-scale metabolic model of Streptomyces sulphureus DSM 40104. It holds 143 reactions and 74 genes.
The model file names no subsystems; reactions are grouped by the subsystem or pathway that their identifiers have in BiGG, VMH, KEGG or MetaCyc, so a group may be only a fragment of its pathway.

reaction | equation | compartment | EC | gene rule | PMID
12DGR141tipp: 1,2 diacylglycerol transport via flipping (periplasm to cytoplasm, n-C14:1) | 1,2-Diacyl-sn-glycerol (ditetradec-7-enoyl, n-C14:1) [periplasm] -> 1,2-Diacyl-sn-glycerol (ditetradec-7-enoyl, n-C14:1) [cytosol] | several | - | - | -
12DGR160tipp: 1,2 diacylglycerol transport via flipping (periplasm to cytoplasm, n-C16:0) | 1,2-Diacyl-sn-glycerol (dihexadecanoyl, n-C16:0) [periplasm] -> 1,2-Diacyl-sn-glycerol (dihexadecanoyl, n-C16:0) [cytosol] | several | - | - | -
12DGR180tipp: 1,2 diacylglycerol transport via flipping (periplasm to cytoplasm, n-C18:0) | 1,2-Diacyl-sn-glycerol (dioctadecanoyl, n-C18:0) [periplasm] -> 1,2-Diacyl-sn-glycerol (dioctadecanoyl, n-C18:0) [cytosol] | several | - | - | -
2AGPA161tipp: 2-Acyl-sn-glycero-3-phosphatidate (n-C16:1) transporter via facilitated diffusion (periplasm) | 2-hexadec-9-enoyl-sn-glycerol 3-phosphate [periplasm] -> 2-hexadec-9-enoyl-sn-glycerol 3-phosphate [cytosol] | several | - | - | -
2AGPE120tipp: 2-Acyl-sn-glycero-3-phosphoethanolamine (n-C12:0) transporter via facilitated diffusion (periplasm) | 2-Acyl-sn-glycero-3-phosphoethanolamine (n-C12:0) [periplasm] -> 2-Acyl-sn-glycero-3-phosphoethanolamine (n-C12:0) [cytosol] | several | - | - | -
2AGPE140tipp: 2-Acyl-sn-glycero-3-phosphoethanolamine (n-C14:0) transporter via facilitated diffusion (periplasm) | 2-Acyl-sn-glycero-3-phosphoethanolamine (n-C14:0) [periplasm] -> 2-Acyl-sn-glycero-3-phosphoethanolamine (n-C14:0) [cytosol] | several | - | - | -
2AGPE141tipp: 2-Acyl-sn-glycero-3-phosphoethanolamine (n-C14:1) transporter via facilitated diffusion (periplasm) | 2-Acyl-sn-glycero-3-phosphoethanolamine (n-C14:1) [periplasm] -> 2-Acyl-sn-glycero-3-phosphoethanolamine (n-C14:1) [cytosol] | several | - | - | -
2AGPE160tipp: 2-Acyl-sn-glycero-3-phosphoethanolamine (n-C16:0) transporter via facilitated diffusion (periplasm) | 2-Acyl-sn-glycero-3-phosphoethanolamine (n-C16:0) [periplasm] -> 2-Acyl-sn-glycero-3-phosphoethanolamine (n-C16:0) [cytosol] | several | - | - | -
2AGPE161tipp: 2-Acyl-sn-glycero-3-phosphoethanolamine (n-C16:1) transporter via facilitated diffusion (periplasm) | 2-Acyl-sn-glycero-3-phosphoethanolamine (n-C16:1) [periplasm] -> 2-Acyl-sn-glycero-3-phosphoethanolamine (n-C16:1) [cytosol] | several | - | - | -
2AGPE180tipp: 2-Acyl-sn-glycero-3-phosphoethanolamine (n-C18:0) transporter via facilitated diffusion (periplasm) | 2-Acyl-sn-glycero-3-phosphoethanolamine (n-C18:0) [periplasm] -> 2-Acyl-sn-glycero-3-phosphoethanolamine (n-C18:0) [cytosol] | several | - | - | -
2AGPE181tipp: 2-Acyl-sn-glycero-3-phosphoethanolamine (n-C18:1) transporter via facilitated diffusion (periplasm) | 2-Acyl-sn-glycero-3-phosphoethanolamine (n-C18:1) [periplasm] -> 2-Acyl-sn-glycero-3-phosphoethanolamine (n-C18:1) [cytosol] | several | - | - | -
2AGPG120tipp: 2-Acyl-sn-glycero-3-phosphoglycerol (n-C12:0) transporter via facilitated diffusion (periplasm) | 2-Acyl-sn-glycero-3-phosphoglycerol (n-C12:0) [periplasm] -> 2-Acyl-sn-glycero-3-phosphoglycerol (n-C12:0) [cytosol] | several | - | - | -
2AGPG140tipp: 2-Acyl-sn-glycero-3-phosphoglycerol (n-C14:0) transporter via facilitated diffusion (periplasm) | 2-Acyl-sn-glycero-3-phosphoglycerol (n-C14:0) [periplasm] -> 2-Acyl-sn-glycero-3-phosphoglycerol (n-C14:0) [cytosol] | several | - | - | -
2AGPG141tipp: 2-Acyl-sn-glycero-3-phosphoglycerol (n-C14:1) transporter via facilitated diffusion (periplasm) | 2-Acyl-sn-glycero-3-phosphoglycerol (n-C14:1) [periplasm] -> 2-Acyl-sn-glycero-3-phosphoglycerol (n-C14:1) [cytosol] | several | - | - | -
2AGPG160tipp: 2-Acyl-sn-glycero-3-phosphoglycerol (n-C16:0) transporter via facilitated diffusion (periplasm) | 2-Acyl-sn-glycero-3-phosphoglycerol (n-C16:0) [periplasm] -> 2-Acyl-sn-glycero-3-phosphoglycerol (n-C16:0) [cytosol] | several | - | - | -
2AGPG161tipp: 2-Acyl-sn-glycero-3-phosphoglycerol (n-C16:1) transporter via facilitated diffusion (periplasm) | 2-Acyl-sn-glycero-3-phosphoglycerol (n-C16:1) [periplasm] -> 2-Acyl-sn-glycero-3-phosphoglycerol (n-C16:1) [cytosol] | several | - | - | -
2AGPG180tipp: 2-Acyl-sn-glycero-3-phosphoglycerol (n-C18:0) transporter via facilitated diffusion (periplasm) | 2-Acyl-sn-glycero-3-phosphoglycerol (n-C18:0) [periplasm] -> 2-Acyl-sn-glycero-3-phosphoglycerol (n-C18:0) [cytosol] | several | - | - | -
2AGPG181tipp: 2-Acyl-sn-glycero-3-phosphoglycerol (n-C18:1) transporter via facilitated diffusion (periplasm) | 2-Acyl-sn-glycero-3-phosphoglycerol (n-C18:1) [periplasm] -> 2-Acyl-sn-glycero-3-phosphoglycerol (n-C18:1) [cytosol] | several | - | - | -
3OXOADPt_pp: 3OXOADPt LPAREN pp RPAREN | H+ [periplasm] + 3-Oxoadipate [periplasm] <-> H+ [cytosol] + 3-Oxoadipate [cytosol] | several | - | WP_019547912.1 | -
4HBALDt2pp: 4-hydroxybenzoaldehyde transport in via proton symport  (periplasm) | H+ [periplasm] + 4-Hydroxybenzaldehyde [periplasm] -> H+ [cytosol] + 4-Hydroxybenzaldehyde [cytosol] | several | - | - | -
4HOXPACt2pp: 4 hydroxyphenylacetate transport in via proton symport periplasm | H+ [periplasm] + 4-Hydroxyphenylacetate [periplasm] -> H+ [cytosol] + 4-Hydroxyphenylacetate [cytosol] | several | - | WP_019544435.1 or WP_026328205.1 | -
ADEt2rpp: Adenine transport via proton symport (reversible) (periplasm) | Adenine [periplasm] + H+ [periplasm] <-> Adenine [cytosol] + H+ [cytosol] | several | - | WP_026328839.1 | -
ADNt2pp: Adenosine transport in via proton symport (periplasm) | Adenosine [periplasm] + H+ [periplasm] <-> Adenosine [cytosol] + H+ [cytosol] | several | - | - | -
AKGt2rpp: 2-oxoglutarate reversible transport via symport (periplasm) | 2-Oxoglutarate [periplasm] + H+ [periplasm] <-> 2-Oxoglutarate [cytosol] + H+ [cytosol] | several | - | WP_019548344.1 | -
ALAALAabcpp: D-alanyl-D-alanine (DalaDala) transport via ABC system (periplasm) | ATP [cytosol] + H2O [cytosol] + D-Alanyl-D-alanine [periplasm] -> ADP [cytosol] + D-Alanyl-D-alanine [cytosol] + H+ [cytosol] + Phosphate [cytosol] | several | - | WP_019545252.1 and WP_019545260.1 and WP_019545909.1 and WP_019545910.1 and WP_078503744.1 | -
ALAt2pp: L-alanine transport in via proton symport (periplasm) | L-Alanine [periplasm] + H+ [periplasm] -> L-Alanine [cytosol] + H+ [cytosol] | several | - | WP_019549058.1 | -
ARBt3ipp: L-arabinose transport via proton antiport (periplasm) | L-Arabinose [cytosol] + H+ [periplasm] -> H+ [cytosol] + L-Arabinose [periplasm] | several | - | WP_019546524.1 | -
ASNt2rpp: L-asparagine reversible transport via proton symport (periplasm) | L-Asparagine [periplasm] + H+ [periplasm] <-> L-Asparagine [cytosol] + H+ [cytosol] | several | - | WP_019549058.1 | -
ASO3t4pp: Arsenite transporter via sodium antiport (periplasm) | Arsenite [cytosol] + Sodium [periplasm] -> Sodium [cytosol] + Arsenite [periplasm] | several | - | WP_019548550.1 | -
ASO3t8pp: Arsenite efflux via ATP hydrolysis (periplasm) | Arsenite [cytosol] + ATP [cytosol] + H2O [cytosol] -> ADP [cytosol] + H+ [cytosol] + Phosphate [cytosol] + Arsenite [periplasm] | several | 3.6.3.16 | WP_019546178.1 | -
ASPt2pp: L-aspartate transport in via proton symport (periplasm) | L-Aspartate [periplasm] + H+ [periplasm] -> L-Aspartate [cytosol] + H+ [cytosol] | several | - | WP_019549488.1 | -
BALAt2pp: Beta-alanine transport in via proton symport (periplasm) | Beta-Alanine [periplasm] + H+ [periplasm] -> Beta-Alanine [cytosol] + H+ [cytosol] | several | - | WP_019549058.1 | -
BUTSO3abcpp: Butanesulfonate transport via ABC system (periplasm) | ATP [cytosol] + H2O [cytosol] + Butanesulfonate [periplasm] -> ADP [cytosol] + Butanesulfonate [cytosol] + H+ [cytosol] + Phosphate [cytosol] | several | - | WP_019547488.1 and WP_019547490.1 and WP_078503692.1 | -
BUTt2rpp: Butyrate transport via proton symport, reversible (periplasm) | Butyrate (n-C4:0) [periplasm] + H+ [periplasm] <-> Butyrate (n-C4:0) [cytosol] + H+ [cytosol] | several | - | WP_026328154.1 | -
BZALCt2pp: Benzyl alcohol transport in via proton symport (periplasm) | H+ [periplasm] + Benzyl alcohol [periplasm] -> H+ [cytosol] + Benzyl alcohol [cytosol] | several | - | - | -
BZt1pp: Benzoate transport in via proton symport (periplasm) | H+ [periplasm] + Benzoate [periplasm] -> H+ [cytosol] + Benzoate [cytosol] | several | - | WP_019544338.1 | -
CA2abcpp: Calcium transport via ABC system (periplasm) | ATP [cytosol] + H2O [cytosol] + Calcium [periplasm] -> ADP [cytosol] + Calcium [cytosol] + H+ [cytosol] + Phosphate [cytosol] | several | 3.6.3.8 | - | -
CELBpts: Cellobiose transport via PEPPyr PTS | Phosphoenolpyruvate [cytosol] + Cellobiose [extracellular space] -> Pyruvate [cytosol] + 6pgg c [cytosol] | several | - | - | -
CGLYabcpp: L-Cysteinylglycine (Cys-Gly) transport via ABC system (periplasm) | ATP [cytosol] + H2O [cytosol] + Cys-Gly [periplasm] -> ADP [cytosol] + Cys-Gly [cytosol] + H+ [cytosol] + Phosphate [cytosol] | several | - | WP_019545252.1 and WP_019545260.1 and WP_019545909.1 and WP_019545910.1 and WP_078503744.1 | -
CHLabcpp: Choline transport via ABC system (periplasm) | ATP [cytosol] + H2O [cytosol] + Choline [periplasm] -> ADP [cytosol] + Choline [cytosol] + H+ [cytosol] + Phosphate [cytosol] | several | - | WP_019549014.1 and WP_019549016.1 and WP_019549273.1 | -
CHTBSptspp: Chitobiose transport via PEP:Pyr PTS (periplasm) | Phosphoenolpyruvate [cytosol] + N,N'-diacetylchitobiose [periplasm] -> Diacetylchitobiose-6-phosphate [cytosol] + Pyruvate [cytosol] | several | - | WP_019546256.1 | -
CO2tpp: CO2 transporter via diffusion (periplasm) | CO2 [periplasm] <-> CO2 [cytosol] | several | - | none (spontaneous) | -
CRNabcpp: L-carnitine transport via ABC system (periplasm) | ATP [cytosol] + H2O [cytosol] + L-Carnitine [periplasm] -> ADP [cytosol] + L-Carnitine [cytosol] + H+ [cytosol] + Phosphate [cytosol] | several | - | WP_019549014.1 and WP_019549016.1 and WP_019549273.1 | -
CRNt2rpp: L-carnitine outward transport (H+ antiport) | L-Carnitine [periplasm] + H+ [periplasm] <-> L-Carnitine [cytosol] + H+ [cytosol] | several | - | WP_019549073.1 | -
CTBTabcpp: Crotonobetaine transport via ABC system (periplasm) | ATP [cytosol] + H2O [cytosol] + Crotonobetaine [periplasm] -> ADP [cytosol] + Crotonobetaine [cytosol] + H+ [cytosol] + Phosphate [cytosol] | several | - | - | -
CTBTt2rpp: Cronobetaine outward transport (H+ antiport) | Crotonobetaine [periplasm] + H+ [periplasm] <-> Crotonobetaine [cytosol] + H+ [cytosol] | several | - | WP_019549073.1 | -
CYSabcpp: L-cysteine uptake via ABC system (periplasm) | ATP [cytosol] + H2O [cytosol] + L-Cysteine [periplasm] -> ADP [cytosol] + L-Cysteine [cytosol] + H+ [cytosol] + Phosphate [cytosol] | several | 3.6.3.21 | WP_019545083.1 and WP_019547353.1 and WP_037956355.1 | -
CYTDt2pp: Cytidine transport in via proton symport (periplasm) | Cytidine [periplasm] + H+ [periplasm] <-> Cytidine [cytosol] + H+ [cytosol] | several | - | - | -
DALAt2pp: D-alanine transport in via proton symport (periplasm) | D-Alanine [periplasm] + H+ [periplasm] -> D-Alanine [cytosol] + H+ [cytosol] | several | - | WP_019549058.1 | -
DARBt3ipp: D-arabinose transport via proton antiport (periplasm) | H+ [periplasm] + D Arabinose [cytosol] -> H+ [cytosol] + D Arabinose [periplasm] | several | - | WP_019546524.1 or WP_019548386.1 | -
D_LACt2pp: D-lactate transport via proton symport (periplasm) | H+ [periplasm] + D-Lactate [periplasm] <-> H+ [cytosol] + D-Lactate [cytosol] | several | - | WP_019546829.1 | -
DSERt2pp: D-serine transport in via proton symport (periplasm) | H+ [periplasm] + D-Serine [periplasm] -> H+ [cytosol] + D-Serine [cytosol] | several | - | WP_019549058.1 | -
ETHSO3abcpp: Ethanesulfonate transport via ABC system (periplasm) | ATP [cytosol] + H2O [cytosol] + Ethanesulfonate [periplasm] -> ADP [cytosol] + Ethanesulfonate [cytosol] + H+ [cytosol] + Phosphate [cytosol] | several | - | WP_019547488.1 and WP_019547490.1 and WP_078503692.1 | -
ETOHtrpp: Ethanol reversible transport via diffusion (periplasm) | Ethanol [periplasm] <-> Ethanol [cytosol] | several | - | none (spontaneous) | -
FACOAL40It2pp: Fatty-acid--CoA ligase (isobutanoate transport via vectoral Co-A coupling) | ATP [cytosol] + CoA [cytosol] + H+ [periplasm] + Isobutyrate [periplasm] -> AMP [cytosol] + H+ [cytosol] + Diphosphate [cytosol] + Isobutyryl-CoA [cytosol] | several | - | WP_019548312.1 | -
FACOAL40t2pp: Fatty-acid--CoA ligase (butanoate transport via vectoral Co-A coupling) | ATP [cytosol] + CoA [cytosol] + Butyrate (n-C4:0) [periplasm] + H+ [periplasm] -> AMP [cytosol] + Butanoyl-CoA [cytosol] + H+ [cytosol] + Diphosphate [cytosol] | several | - | WP_019548312.1 | -
FACOAL50It2pp: Fatty-acid--CoA ligase (isovalerate transport via vectoral Co-A coupling) | ATP [cytosol] + CoA [cytosol] + H+ [periplasm] + 3-Methylbutanoic acid [periplasm] -> AMP [cytosol] + H+ [cytosol] + Diphosphate [cytosol] + Isovaleryl-CoA [cytosol] | several | - | WP_019548312.1 | -
FE2Gabcpp: Iron (II) transport via ABC system (GTP) (periplasm) | GTP [cytosol] + H2O [cytosol] + Fe2+ [periplasm] -> Fe2+ [cytosol] + GDP [cytosol] + H+ [cytosol] + Phosphate [cytosol] | several | - | WP_019548223.1 | -
FE3Gabcpp: Iron (III) transport via ABC system (GTP) (periplasm) | GTP [cytosol] + H2O [cytosol] + Fe3+ [periplasm] -> Fe3+ [cytosol] + GDP [cytosol] + H+ [cytosol] + Phosphate [cytosol] | several | - | WP_019548223.1 | -
FEENTER2tpp: Enterochelin transport2 via ABC system periplasm | ATP [cytosol] + Enterochelin [cytosol] + H2O [cytosol] -> ADP [cytosol] + H+ [cytosol] + Phosphate [cytosol] + Enterochelin [periplasm] | several | - | WP_019549710.1 | -
FEENTERtpp: Enterochelin transport (secretion) | Enterochelin [cytosol] + H+ [periplasm] -> H+ [cytosol] + Enterochelin [periplasm] | several | - | WP_019545640.1 | -
G3PCabcpp: Sn-glycerol-3-phosphocholine transport via ABC system (periplasm) | ATP [cytosol] + H2O [cytosol] + Sn-Glycero-3-phosphocholine [periplasm] -> ADP [cytosol] + Sn-Glycero-3-phosphocholine [cytosol] + H+ [cytosol] + Phosphate [cytosol] | several | - | WP_019544964.1 and WP_019546417.1 and WP_019548184.1 and WP_019549542.1 | -
G3PEabcpp: Sn-glycerol-3-phosphoethanolamine transport via ABC system (periplasm) | ATP [cytosol] + H2O [cytosol] + Sn-Glycero-3-phosphoethanolamine [periplasm] -> ADP [cytosol] + Sn-Glycero-3-phosphoethanolamine [cytosol] + H+ [cytosol] + Phosphate [cytosol] | several | - | WP_019544964.1 and WP_019546417.1 and WP_019548184.1 and WP_019549542.1 | -
G3PGabcpp: Sn-glycerol-3-phosphoglycerol transport via ABC system (periplasm) | ATP [cytosol] + H2O [cytosol] + Glycerophosphoglycerol [periplasm] -> ADP [cytosol] + Glycerophosphoglycerol [cytosol] + H+ [cytosol] + Phosphate [cytosol] | several | - | WP_019544964.1 and WP_019546417.1 and WP_019548184.1 and WP_019549542.1 | -
G3PIabcpp: Sn-glycerol-3-phosphoethanolamine transport via ABC system (periplasm) | ATP [cytosol] + H2O [cytosol] + Sn-Glycero-3-phospho-1-inositol [periplasm] -> ADP [cytosol] + Sn-Glycero-3-phospho-1-inositol [cytosol] + H+ [cytosol] + Phosphate [cytosol] | several | - | WP_019544964.1 and WP_019546417.1 and WP_019548184.1 and WP_019549542.1 | -
G3PSabcpp: Sn-glycerol-3-phosphoserine transport via ABC system (periplasm) | ATP [cytosol] + H2O [cytosol] + Glycerophosphoserine [periplasm] -> ADP [cytosol] + Glycerophosphoserine [cytosol] + H+ [cytosol] + Phosphate [cytosol] | several | - | WP_019544964.1 and WP_019546417.1 and WP_019548184.1 and WP_019549542.1 | -
GALCTt2rpp: D-galactarte transport via proton symport, reversible (periplasm) | D-Galactarate [periplasm] + H+ [periplasm] <-> D-Galactarate [cytosol] + H+ [cytosol] | several | - | WP_019545990.1 | -
GALt2pp: D-galactose transport in via proton symport (periplasm) | D-Galactose [periplasm] + H+ [periplasm] -> D-Galactose [cytosol] + H+ [cytosol] | several | - | WP_019549706.1 | -
GALURt2rpp: D-galacturonate transport via proton symport, reversible (periplasm) | D-Galacturonate [periplasm] + H+ [periplasm] <-> D-Galacturonate [cytosol] + H+ [cytosol] | several | - | WP_019544669.1 | -
GLCNt2rpp: D-gluconate transport via proton symport, reversible (periplasm) | D-Gluconate [periplasm] + H+ [periplasm] <-> D-Gluconate [cytosol] + H+ [cytosol] | several | - | WP_019544558.1 or WP_019545376.1 or WP_037955583.1 | -
GLCRt2rpp: D-glucarate transport via proton symport, reversible (periplasm) | D-Glucarate [periplasm] + H+ [periplasm] <-> D-Glucarate [cytosol] + H+ [cytosol] | several | - | WP_019545990.1 | -
GLCt2pp: D-glucose transport in via proton symport (periplasm) | D-Glucose [periplasm] + H+ [periplasm] -> D-Glucose [cytosol] + H+ [cytosol] | several | - | WP_019549706.1 or WP_019549726.1 | -
GLCURt2rpp: D-glucuronate transport via proton symport, reversible (periplasm) | D-Glucuronate [periplasm] + H+ [periplasm] <-> D-Glucuronate [cytosol] + H+ [cytosol] | several | - | WP_019544669.1 | -
GLUt2rpp: L-glutamate transport via proton symport, reversible (periplasm) | L-Glutamate [periplasm] + H+ [periplasm] <-> L-Glutamate [cytosol] + H+ [cytosol] | several | - | WP_019549488.1 | -
GLYBabcpp: Glycine betaine transport via ABC system (periplasm) | ATP [cytosol] + H2O [cytosol] + Glycine betaine [periplasm] -> ADP [cytosol] + Glycine betaine [cytosol] + H+ [cytosol] + Phosphate [cytosol] | several | - | WP_019549014.1 and WP_019549016.1 and WP_019549273.1 | -
GLYBt2pp: Glycine betaine transport via proton symport (periplasm) | Glycine betaine [periplasm] + H+ [periplasm] -> Glycine betaine [cytosol] + H+ [cytosol] | several | - | WP_019549073.1 | -
GLYC2Pabcpp: Sn-Glycerol 2-phosphate transport via ABC system (periplasm) | ATP [cytosol] + H2O [cytosol] + Glycerol 2-phosphate [periplasm] -> ADP [cytosol] + Glycerol 2-phosphate [cytosol] + H+ [cytosol] + Phosphate [cytosol] | several | - | WP_019544964.1 and WP_019546417.1 and WP_019548184.1 and WP_019549542.1 | -
GLYC3Pabcpp: Sn-Glycerol 3-phosphate transport via ABC system (periplasm) | ATP [cytosol] + H2O [cytosol] + Glycerol 3-phosphate [periplasm] -> ADP [cytosol] + Glycerol 3-phosphate [cytosol] + H+ [cytosol] + Phosphate [cytosol] | several | 3.6.3.20 | WP_019544964.1 and WP_019546417.1 and WP_019548184.1 and WP_019549542.1 | -
GLYC3Pt6pp: Glycerol-3-phosphate : phosphate antiporter (periplasm) | Phosphate [cytosol] + Glycerol 3-phosphate [periplasm] -> Glycerol 3-phosphate [cytosol] + Phosphate [periplasm] | several | - | WP_019547410.1 | -
GLYCAt2rpp: D-glycerate transport via proton symport, reversible (periplasm) | (R)-Glycerate [periplasm] + H+ [periplasm] <-> (R)-Glycerate [cytosol] + H+ [cytosol] | several | - | WP_019545990.1 | -
GLYCLTt2rpp: Glycolate transport via proton symport, reversible (periplasm) | Glycolate [periplasm] + H+ [periplasm] <-> Glycolate [cytosol] + H+ [cytosol] | several | - | WP_019546829.1 | -
GLYCtpp: Glycerol transport via channel (periplasm) | Glycerol [cytosol] <-> Glycerol [periplasm] | several | - | WP_019546038.1 (can also be spontaneous) | -
GLYt2pp: Glycine transport in via proton symport (periplasm) | Glycine [periplasm] + H+ [periplasm] -> Glycine [cytosol] + H+ [cytosol] | several | - | WP_019549058.1 | -
GTHRDabcpp: Reduced glutathione via ABC system (periplasm) | ATP [cytosol] + H2O [cytosol] + Reduced glutathione [periplasm] -> ADP [cytosol] + Reduced glutathione [cytosol] + H+ [cytosol] + Phosphate [cytosol] | several | - | (WP_019544521.1 and WP_019545910.1 and WP_019546007.1 and WP_019548757.1) or (WP_019544521.1 and WP_019545910.1 and WP_019548355.1 and WP_019548757.1) | -
H2Otpp: H2O transport via diffusion (periplasm) | H2O [periplasm] <-> H2O [cytosol] | several | - | WP_019544200.1 (can also be spontaneous) | -
H2tpp: Hydrogen transport diffusion (periplasm) | H2 [periplasm] <-> H2 [cytosol] | several | - | none (spontaneous) | -
HEXt2rpp: Hexanoate transport via proton symport, reversible (periplasm) | H+ [periplasm] + Hexanoate (n-C6:0) [periplasm] <-> H+ [cytosol] + Hexanoate (n-C6:0) [cytosol] | several | - | WP_026328154.1 | -
INOSTt4pp: Na+/myo-inositol symporter (periplasm) | Myo-Inositol [periplasm] + Sodium [periplasm] -> Myo-Inositol [cytosol] + Sodium [cytosol] | several | - | WP_019547348.1 | -
ISETACabcpp: Isethionate transport via ABC system (periplasm) | ATP [cytosol] + H2O [cytosol] + Isethionic acid [periplasm] -> ADP [cytosol] + H+ [cytosol] + Isethionic acid [cytosol] + Phosphate [cytosol] | several | - | WP_019547488.1 and WP_019547490.1 and WP_078503692.1 | -
LCTSt3ipp: Lactose transport via proton aniport (periplasm) | Lactose [cytosol] + H+ [periplasm] -> H+ [cytosol] + Lactose [periplasm] | several | - | WP_019546524.1 | -
LCYSTabcpp: L-cysteate transport via ABC system (periplasm) | ATP [cytosol] + H2O [cytosol] + L-Cysteate [periplasm] -> ADP [cytosol] + H+ [cytosol] + Phosphate [cytosol] + L-Cysteate [cytosol] | several | - | WP_019547488.1 and WP_019547490.1 and WP_078503692.1 | -
L_LACt2rpp: L-lactate reversible transport via proton symport (periplasm) | H+ [periplasm] + L-Lactate [periplasm] <-> H+ [cytosol] + L-Lactate [cytosol] | several | - | WP_019546829.1 | -
LYSabcpp: L-lysine transport via ABC system (periplasm) | ATP [cytosol] + H2O [cytosol] + L-Lysine [periplasm] -> ADP [cytosol] + H+ [cytosol] + L-Lysine [cytosol] + Phosphate [cytosol] | several | 3.6.3.21 | WP_019545082.1 and WP_078503686.1 | -
MEOHtrpp: Methanol reversible transport via diffusion (periplasm) | Methanol [periplasm] <-> Methanol [cytosol] | several | - | none (spontaneous) | -
MSO3abcpp: Methanesulfonate transport via ABC system (periplasm) | ATP [cytosol] + H2O [cytosol] + Methanesulfonate [periplasm] -> ADP [cytosol] + H+ [cytosol] + Methanesulfonate [cytosol] + Phosphate [cytosol] | several | - | WP_019547488.1 and WP_019547490.1 and WP_078503692.1 | -
OXFOt4pp: Oxalate:Formate antiporter (periplasm) | Formate [cytosol] + Oxalate [periplasm] <-> Oxalate [cytosol] + Formate [periplasm] | several | - | WP_019549426.1 | -
PA141abcpp: Phosphatidate transport via ABC system (n-C14:1, periplasm) | ATP [cytosol] + H2O [cytosol] + 1,2-ditetradec-7-enoyl-sn-glycerol 3-phosphate [cytosol] -> ADP [cytosol] + H+ [cytosol] + Phosphate [cytosol] + 1,2-ditetradec-7-enoyl-sn-glycerol 3-phosphate [periplasm] | several | - | WP_019544517.1 or WP_026328330.1 | -
PA160abcpp: Phosphatidate transport via ABC system (n-C16:0, periplasm) | ATP [cytosol] + H2O [cytosol] + 1,2-dihexadecanoyl-sn-glycerol 3-phosphate [cytosol] -> ADP [cytosol] + H+ [cytosol] + Phosphate [cytosol] + 1,2-dihexadecanoyl-sn-glycerol 3-phosphate [periplasm] | several | - | WP_019544517.1 or WP_026328330.1 | -
PA161abcpp: Phosphatidate transport via ABC system (n-C16:1, periplasm) | ATP [cytosol] + H2O [cytosol] + 1,2-dihexadec-9-enoyl-sn-glycerol 3-phosphate [cytosol] -> ADP [cytosol] + H+ [cytosol] + Phosphate [cytosol] + 1,2-dihexadec-9-enoyl-sn-glycerol 3-phosphate [periplasm] | several | - | WP_019544517.1 or WP_026328330.1 | -
PA180abcpp: Phosphatidate transport via ABC system (n-C18:0, periplasm) | ATP [cytosol] + H2O [cytosol] + 1,2-dioctadecanoyl-sn-glycerol 3-phosphate [cytosol] -> ADP [cytosol] + H+ [cytosol] + Phosphate [cytosol] + 1,2-dioctadecanoyl-sn-glycerol 3-phosphate [periplasm] | several | - | WP_019544517.1 or WP_026328330.1 | -
PA181abcpp: Phosphatidate transport via ABC system (n-C18:1, periplasm) | ATP [cytosol] + H2O [cytosol] + 1,2-dioctadec-11-enoyl-sn-glycerol 3-phosphate [cytosol] -> ADP [cytosol] + H+ [cytosol] + Phosphate [cytosol] + 1,2-dioctadec-11-enoyl-sn-glycerol 3-phosphate [periplasm] | several | - | WP_019544517.1 or WP_026328330.1 | -
PACt3: Phenylacetic acid transport via sodium symport MSF | Sodium [periplasm] + Phenylacetic acid [periplasm] <-> Sodium [cytosol] + Phenylacetic acid [cytosol] | several | - | - | -
PE120abcpp: Phosphatidylethanolamine transport via ABC system (n-C12:0, periplasm) | ATP [cytosol] + H2O [cytosol] + Phosphatidylethanolamine (didodecanoyl, n-C12:0) [cytosol] -> ADP [cytosol] + H+ [cytosol] + Phosphate [cytosol] + Phosphatidylethanolamine (didodecanoyl, n-C12:0) [periplasm] | several | - | WP_019544517.1 or WP_019546152.1 or WP_026328330.1 | -
PE140abcpp: Phosphatidylethanolamine transport via ABC system (n-C14:0, periplasm) | ATP [cytosol] + H2O [cytosol] + Phosphatidylethanolamine (ditetradecanoyl, n-C14:0) [cytosol] -> ADP [cytosol] + H+ [cytosol] + Phosphate [cytosol] + Phosphatidylethanolamine (ditetradecanoyl, n-C14:0) [periplasm] | several | - | WP_019544517.1 or WP_026328330.1 | -
PE141abcpp: Phosphatidylethanolamine transport via ABC system (n-C14:1, periplasm) | ATP [cytosol] + H2O [cytosol] + Phosphatidylethanolamine (ditetradec-7-enoyl, n-C14:1) [cytosol] -> ADP [cytosol] + H+ [cytosol] + Phosphate [cytosol] + Phosphatidylethanolamine (ditetradec-7-enoyl, n-C14:1) [periplasm] | several | - | WP_019544517.1 or WP_026328330.1 | -
PE160abcpp: Phosphatidylethanolamine transport via ABC system (n-C16:0, periplasm) | ATP [cytosol] + H2O [cytosol] + Phosphatidylethanolamine (dihexadecanoyl, n-C16:0) [cytosol] -> ADP [cytosol] + H+ [cytosol] + Phosphate [cytosol] + Phosphatidylethanolamine (dihexadecanoyl, n-C16:0) [periplasm] | several | - | WP_019544517.1 or WP_019546152.1 or WP_026328330.1 | -
PE161abcpp: Phosphatidylethanolamine transport via ABC system (n-C16:1, periplasm) | ATP [cytosol] + H2O [cytosol] + Phosphatidylethanolamine (dihexadec-9enoyl, n-C16:1) [cytosol] -> ADP [cytosol] + H+ [cytosol] + Phosphate [cytosol] + Phosphatidylethanolamine (dihexadec-9enoyl, n-C16:1) [periplasm] | several | - | WP_019544517.1 or WP_019546152.1 or WP_026328330.1 | -
PE180abcpp: Phosphatidylethanolamine transport via ABC system (n-C18:0, periplasm) | ATP [cytosol] + H2O [cytosol] + Phosphatidylethanolamine (dioctadecanoyl, n-C18:0) [cytosol] -> ADP [cytosol] + H+ [cytosol] + Phosphate [cytosol] + Phosphatidylethanolamine (dioctadecanoyl, n-C18:0) [periplasm] | several | - | WP_019544517.1 or WP_019546152.1 or WP_026328330.1 | -
PE181abcpp: Phosphatidylethanolamine transport via ABC system (n-C18:1, periplasm) | ATP [cytosol] + H2O [cytosol] + Phosphatidylethanolamine (dioctadec-11-enoyl, n-C18:1) [cytosol] -> ADP [cytosol] + H+ [cytosol] + Phosphate [cytosol] + Phosphatidylethanolamine (dioctadec-11-enoyl, n-C18:1) [periplasm] | several | - | WP_019544517.1 or WP_019546152.1 or WP_026328330.1 | -
PG120abcpp: Phosphatidylglycerol transport via ABC system (n-C12:0, periplasm) | ATP [cytosol] + H2O [cytosol] + Phosphatidylglycerol (didodecanoyl, n-C12:0) [cytosol] -> ADP [cytosol] + H+ [cytosol] + Phosphate [cytosol] + Phosphatidylglycerol (didodecanoyl, n-C12:0) [periplasm] | several | - | WP_019544517.1 or WP_026328330.1 | -
PG140abcpp: Phosphatidylglycerol transport via ABC system (n-C14:0, periplasm) | ATP [cytosol] + H2O [cytosol] + Phosphatidylglycerol (ditetradecanoyl, n-C14:0) [cytosol] -> ADP [cytosol] + H+ [cytosol] + Phosphate [cytosol] + Phosphatidylglycerol (ditetradecanoyl, n-C14:0) [periplasm] | several | - | WP_019544517.1 or WP_026328330.1 | -
PG141abcpp: Phosphatidylglycerol transport via ABC system (n-C14:1, periplasm) | ATP [cytosol] + H2O [cytosol] + Phosphatidylglycerol (ditetradec-7-enoyl, n-C14:1) [cytosol] -> ADP [cytosol] + H+ [cytosol] + Phosphate [cytosol] + Phosphatidylglycerol (ditetradec-7-enoyl, n-C14:1) [periplasm] | several | - | WP_019544517.1 or WP_026328330.1 | -
PG160abcpp: Phosphatidylglycerol transport via ABC system (n-C16:0, periplasm) | ATP [cytosol] + H2O [cytosol] + Phosphatidylglycerol (dihexadecanoyl, n-C16:0) [cytosol] -> ADP [cytosol] + H+ [cytosol] + Phosphate [cytosol] + Phosphatidylglycerol (dihexadecanoyl, n-C16:0) [periplasm] | several | - | WP_019544517.1 or WP_026328330.1 | -
PG161abcpp: Phosphatidylglycerol transport via ABC system (n-C16:1, periplasm) | ATP [cytosol] + H2O [cytosol] + Phosphatidylglycerol (dihexadec-9-enoyl, n-C16:1) [cytosol] -> ADP [cytosol] + H+ [cytosol] + Phosphate [cytosol] + Phosphatidylglycerol (dihexadec-9-enoyl, n-C16:1) [periplasm] | several | - | WP_019544517.1 or WP_026328330.1 | -
PG180abcpp: Phosphatidylglycerol transport via ABC system (n-C18:0, periplasm) | ATP [cytosol] + H2O [cytosol] + Phosphatidylglycerol (dioctadecanoyl, n-C18:0) [cytosol] -> ADP [cytosol] + H+ [cytosol] + Phosphate [cytosol] + Phosphatidylglycerol (dioctadecanoyl, n-C18:0) [periplasm] | several | - | WP_019544517.1 or WP_026328330.1 | -
PG181abcpp: Phosphatidylglycerol transport via ABC system (n-C18:1, periplasm) | ATP [cytosol] + H2O [cytosol] + Phosphatidylglycerol (dioctadec-11-enoyl, n-C18:1) [cytosol] -> ADP [cytosol] + H+ [cytosol] + Phosphate [cytosol] + Phosphatidylglycerol (dioctadec-11-enoyl, n-C18:1) [periplasm] | several | - | WP_019544517.1 or WP_026328330.1 | -
PGP160abcpp: Phosphatidylglycerophosphate transport via ABC system (n-C16:0, periplasm) | ATP [cytosol] + H2O [cytosol] + Phosphatidylglycerophosphate (dihexadecanoyl, n-C16:0) [cytosol] -> ADP [cytosol] + H+ [cytosol] + Phosphate [cytosol] + Phosphatidylglycerophosphate (dihexadecanoyl, n-C16:0) [periplasm] | several | - | WP_019544517.1 or WP_019546152.1 or WP_026328330.1 | -
PHEMEabcpp: Protoheme transport via ABC system (periplasm) | ATP [cytosol] + H2O [cytosol] + Protoheme [cytosol] -> ADP [cytosol] + H+ [cytosol] + Phosphate [cytosol] + Protoheme [periplasm] | several | 3.6.3.41 | - | -
PPA_1pp: Inorganic diphosphatase (one proton translocation) (periplasm) | H2O [cytosol] + Diphosphate [cytosol] -> 2 Phosphate [cytosol] + H+ [periplasm] | several | 3.6.1.1 | WP_019547859.1 | -
PPAt4pp: Na+/Propionate symporter (periplasm) | Sodium [periplasm] + Propionate (n-C3:0) [periplasm] -> Sodium [cytosol] + Propionate (n-C3:0) [cytosol] | several | - | - | -
PROabcpp: L-proline transport via ABC system (periplasm) | ATP [cytosol] + H2O [cytosol] + L-Proline [periplasm] -> ADP [cytosol] + H+ [cytosol] + Phosphate [cytosol] + L-Proline [cytosol] | several | - | WP_019549014.1 and WP_019549016.1 and WP_019549273.1 | -
PROt2rpp: L-proline reversible transport via proton symport (periplasm) | H+ [periplasm] + L-Proline [periplasm] <-> H+ [cytosol] + L-Proline [cytosol] | several | - | WP_019549073.1 | -
PROGLYabcpp: L-Prolinylglycine (Pro-Gly) transport via ABC system (periplasm) | ATP [cytosol] + H2O [cytosol] + L-Prolinylglycine [periplasm] -> ADP [cytosol] + H+ [cytosol] + Phosphate [cytosol] + L-Prolinylglycine [cytosol] | several | - | WP_019545252.1 and WP_019545260.1 and WP_019545909.1 and WP_019545910.1 and WP_078503744.1 | -
PTRCt2pp: Putrescine transport in via proton symport | H+ [periplasm] + Putrescine [periplasm] -> H+ [cytosol] + Putrescine [cytosol] | several | - | WP_019545312.1 | -
RIBabcpp: D-ribose transport via ABC system (periplasm) | ATP [cytosol] + H2O [cytosol] + D-Ribose [periplasm] -> ADP [cytosol] + H+ [cytosol] + Phosphate [cytosol] + D-Ribose [cytosol] | several | 3.6.3.17 | WP_019546854.1 or (WP_019545455.1 and WP_019548388.1 and WP_019548389.1 and WP_019548391.1) | -
SALCHS4abcpp: Salmochelin S4 transport via ABC system periplasm | ATP [cytosol] + H2O [cytosol] + Salmochelin-S4 [cytosol] -> ADP [cytosol] + H+ [cytosol] + Phosphate [cytosol] + Salmochelin-S4 [periplasm] | several | - | WP_019549710.1 | -
SALCptspp: Salicin transport via PEPPyr  periplasm | Phosphoenolpyruvate [cytosol] + Salicin [periplasm] -> Pyruvate [cytosol] + Salicin 6-phosphate [cytosol] | several | - | - | -
SKMt2pp: Shikimate transport in via proton symport (periplasm) | H+ [periplasm] + Shikimate [periplasm] -> H+ [cytosol] + Shikimate [cytosol] | several | - | WP_019549444.1 or WP_019549469.1 or WP_026328639.1 | -
SULFACabcpp: Sulfoacetate transport via ABC system (periplasm) | ATP [cytosol] + H2O [cytosol] + Sulfoacetate [periplasm] -> ADP [cytosol] + H+ [cytosol] + Phosphate [cytosol] + Sulfoacetate [cytosol] | several | - | WP_019547488.1 and WP_019547490.1 and WP_078503692.1 | -
TARTRDtpp: D Tartrate facilitated transport periplasm | D-tartrate [periplasm] <-> D-tartrate [cytosol] | several | - | - | -
TAURabcpp: Taurine transport via ABC system (periplasm) | ATP [cytosol] + H2O [cytosol] + Taurine [periplasm] -> ADP [cytosol] + H+ [cytosol] + Phosphate [cytosol] + Taurine [cytosol] | several | 3.6.3.36 | WP_019547488.1 and WP_019547490.1 and WP_078503692.1 | -
UHBZ1t_pp: UHBZ1t LPAREN pp RPAREN | H+ [periplasm] + 4-Hydroxybenzoate [periplasm] <-> 4-Hydroxybenzoate [cytosol] + H+ [cytosol] | several | - | WP_019547939.1 | -
URAt2pp: Uracil transport in via proton symport (periplasm) | H+ [periplasm] + Uracil [periplasm] -> H+ [cytosol] + Uracil [cytosol] | several | - | WP_019544360.1 | -
UREAtpp: Urea transport via facilitate diffusion (periplasm) | Urea [periplasm] <-> Urea [cytosol] | several | - | WP_019546038.1 | -
URIt2pp: Uridine transport in via proton symport (periplasm) | H+ [periplasm] + Uridine [periplasm] <-> H+ [cytosol] + Uridine [cytosol] | several | - | - | -
ASO4rt2rpp: Arsenate reversible transport via symport (periplasm) | H+ [periplasm] + Arsenate [periplasm] <-> Arsenate [cytosol] + H+ [cytosol] | several | - | WP_019549740.1 | -
ASO4t4pp: Arsenate transporter via sodium antiport (periplasm) | Arsenate [cytosol] + Sodium [periplasm] -> Sodium [cytosol] + Arsenate [periplasm] | several | - | WP_019548550.1 | -
CRNDt2rpp: D-carnitine outward transport (H+ antiport) | D-Carnitine [periplasm] + H+ [periplasm] <-> D-Carnitine [cytosol] + H+ [cytosol] | several | - | WP_019549073.1 | -
CRNt8pp: L-carnitine/D-carnitine antiporter (periplasm) | D-Carnitine [cytosol] + L-Carnitine [periplasm] -> L-Carnitine [cytosol] + D-Carnitine [periplasm] | several | - | - | -
MELIBt2pp: Melibiose transport in via symport (periplasm) | H+ [periplasm] + Melibiose [periplasm] -> H+ [cytosol] + Melibiose [cytosol] | several | - | WP_019548319.1 | -
MELIBt3ipp: Melibiose transport in via antiport (periplasm) | Melibiose [cytosol] + H+ [periplasm] -> H+ [cytosol] + Melibiose [periplasm] | several | - | WP_019546524.1 | -
THRt2pp: L-threonine efflux transport via proton antiport (periplasm) | L-Threonine [cytosol] + H+ [periplasm] -> H+ [cytosol] + L-Threonine [periplasm] | several | - | WP_019545090.1 | -
THRt2rpp: L-threonine reversible transport via proton symport (periplasm) | H+ [periplasm] + L-Threonine [periplasm] <-> H+ [cytosol] + L-Threonine [cytosol] | several | - | - | -